Vesicle trafficking > post-Golgi trafficking > target membrane fusion > membrane fusion complexes > Qb-type SNARE components > membrin-group component
Saccharum spontaneum, MapMan bin assignment (PLAZA 5.0)

Identifier: 22.3.5.1.2.2
Parent bin: Vesicle trafficking > post-Golgi trafficking > target membrane fusion > membrane fusion complexes > Qb-type SNARE components

Genes assigned to this bin (4):
- Sspon.01G0024480-1A
- Sspon.01G0024480-2B
- Sspon.01G0024480-3C
- Sspon.01G0024480-4D
